7-cyano-7-deazaguanine biosynthesis in Roseovarius pacificus

Class: Purine metabolism. Proteins placed by automatic annotation (unreviewed entries).

Member: 6-carboxytetrahydropterin synthase (EC 4.1.2.50). Genes: SAMN05444398_105245 (A0A1M7DFD5)
  7,8-dihydroneopterin 3'-triphosphate + H2O = 6-carboxy-5,6,7,8-tetrahydropterin + triphosphate + acetaldehyde + 2 H(+) [RHEA:27966]
Member: 7-carboxy-7-deazaguanine synthase (EC 4.3.99.3). Genes: queE (SAMN05444398_105246, A0A1M7DFR8)
  6-carboxy-5,6,7,8-tetrahydropterin + H(+) = 7-carboxy-7-carbaguanine + NH4(+) [RHEA:27974]
Member: 7-cyano-7-deazaguanine synthase (EC 6.3.4.20). Genes: queC (SAMN05444398_105244, A0A1M7DG85)
  7-carboxy-7-carbaguanine + NH4(+) + 2 ATP = 7-cyano-7-carbaguanine + 2 AMP + 2 diphosphate + 2 H(+) [RHEA:27982]
